Organism: endosymbiont of Bathymodiolus septemdierum str. Myojin knoll. Proteins placed by automatic annotation (unreviewed entries).

Sub-pathway: prephenate from chorismate
Step 1 of 1: chorismate mutase (EC 5.4.99.5); prephenate dehydratase (EC 4.2.1.51). Genes: pheA (BSEPE_0770, A0A0P0UR99)
  chorismate = prephenate [RHEA:13897]
  prephenate + H(+) = 3-phenylpyruvate + CO2 + H2O [RHEA:21648]

Pathway: prephenate biosynthesis (metabolic intermediate biosynthesis) in endosymbiont of Bathymodiolus septemdierum str. Myojin knoll.
